Organism: Spelaeicoccus albus. Proteins placed by automatic annotation (unreviewed entries).

Sub-pathway: AMP from ADP
Step 1 of 1: adenylate kinase (EC 2.7.4.3). Genes: adk (BJY26_003610, A0A7Z0IJ98)
  AMP + ATP = 2 ADP [RHEA:12973]

Sub-pathway: AMP from adenine
Step 1 of 1: adenine phosphoribosyltransferase (EC 2.4.2.7). Genes: apt (BJY26_000529, A0A7Z0AAS7)
  AMP + diphosphate = 5-phospho-alpha-D-ribose 1-diphosphate + adenine [RHEA:16609]

Pathway: AMP biosynthesis via salvage pathway (purine metabolism) in Spelaeicoccus albus.
